Ubiquinone biosynthesis in Izhakiella australiensis

Class: Cofactor biosynthesis. Proteins placed by automatic annotation (unreviewed entries).

Member: chorismate lyase (EC 4.1.3.40). Genes: ubiC (BTJ39_00100, A0A1S8YR37)
  chorismate = 4-hydroxybenzoate + pyruvate [RHEA:16505]
Member: 4-hydroxybenzoate polyprenyltransferase (EC 2.5.1.39). Genes: ubiA (BTJ39_00105, A0A1S8YRD8)
  all-trans-octaprenyl diphosphate + 4-hydroxybenzoate = 4-hydroxy-3-(all-trans-octaprenyl)benzoate + diphosphate [RHEA:27782]
Member: 2-methoxy-6-polyprenyl-1,4-benzoquinol methylase (EC 2.1.1.201); demethylmenaquinone methyltransferase (EC 2.1.1.163). Genes: ubiE (BTJ39_18190, A0A1S8YHP7)
  a 2-methoxy-6-(all-trans-polyprenyl)benzene-1,4-diol + S-adenosyl-L-methionine = a 5-methoxy-2-methyl-3-(all-trans-polyprenyl)benzene-1,4-diol + S-adenosyl-L-homocysteine + H(+) [RHEA:28286]
  a 2-demethylmenaquinol + S-adenosyl-L-methionine = a menaquinol + S-adenosyl-L-homocysteine + H(+) [RHEA:42640]
Member: 4-hydroxy-3-polyprenylbenzoate decarboxylase (EC 4.1.1.98). Genes: ubiD (BTJ39_18235, A0A1S8YIR2)
  a 4-hydroxy-3-(all-trans-polyprenyl)benzoate + H(+) = a 2-(all-trans-polyprenyl)phenol + CO2 [RHEA:41680]
Member: 3-demethylubiquinol 3-O-methyltransferase (EC 2.1.1.64); 2-polyprenyl-6-hydroxyphenol methylase (EC 2.1.1.222). Genes: ubiG (BTJ39_20580, A0A1S8YDG9)
  a 3-demethylubiquinol + S-adenosyl-L-methionine = a ubiquinol + S-adenosyl-L-homocysteine + H(+) [RHEA:44380]
  a 3-(all-trans-polyprenyl)benzene-1,2-diol + S-adenosyl-L-methionine = a 2-methoxy-6-(all-trans-polyprenyl)phenol + S-adenosyl-L-homocysteine + H(+) [RHEA:31411]
Other members. Genes: ubiB (BTJ39_18200, A0A1S8YHP8), ubiJ (BTJ39_18195, A0A1S8YHQ7), ubiF (BTJ39_17120, A0A1S8YIP5), ubiU (BTJ39_14645, A0A1S8YJN1), ubiT (BTJ39_14640, A0A1S8YJN6), BTJ39_12770 (A0A1S8YKE2), ubiV (BTJ39_14650, A0A1S8YKF7), BTJ39_12775 (A0A1S8YKY1), ubiK (BTJ39_01840, A0A1S8YTF7)
